# Aminoacyl-tRNA biosynthesis - Aeropyrum camini
KEGG pathway acj00970
Organism: Aeropyrum camini (Prokaryotes > Archaea > Thermoproteota > Aeropyrum)
The steps and any description are KEGG's general ones. This genome's genes are matched to them by orthology.
Only part of this genome's gene assignments is listed here.
Class: Genetic Information Processing > Translation

## Reactions
* L-Tyrosine => L-Tyrosyl-tRNA(Tyr). ATP + L-Tyrosine + tRNA(Tyr) <=> AMP + Diphosphate + L-Tyrosyl-tRNA(Tyr) (R02918, EC 6.1.1.1). Catalysed by tyrosyl-tRNA synthetase: tyrS (ACAM_1295).
* L-Alanine => L-Alanyl-tRNA. ATP + L-Alanine + tRNA(Ala) <=> AMP + Diphosphate + L-Alanyl-tRNA (R03038, EC 6.1.1.7). Catalysed by alanyl-tRNA synthetase: alaS (ACAM_1360).
* L-Arginine => L-Arginyl-tRNA(Arg). ATP + L-Arginine + tRNA(Arg) <=> AMP + Diphosphate + L-Arginyl-tRNA(Arg) (R03646, EC 6.1.1.19). Catalysed by arginyl-tRNA synthetase: argS (ACAM_1103).
* L-Aspartate => L-Aspartyl-tRNA(Asn). ATP + L-Aspartate + tRNA(Asn) <=> AMP + Diphosphate + L-Aspartyl-tRNA(Asn) (R03647, EC 6.1.1.23). Catalysed by nondiscriminating aspartyl-tRNA synthetase: aspS (ACAM_1377).
* L-Asparaginyl-tRNA(Asn) => L-Aspartyl-tRNA(Asn). L-Asparaginyl-tRNA(Asn) + L-Glutamate + Orthophosphate + ADP <=> L-Aspartyl-tRNA(Asn) + L-Glutamine + ATP + H2O (R04212, EC 6.3.5.6). Catalysed by aspartyl-tRNA(Asn)/glutamyl-tRNA(Gln) amidotransferase subunit A: gatA (ACAM_1074); aspartyl-tRNA(Asn)/glutamyl-tRNA(Gln) amidotransferase subunit B: gatB (ACAM_1075).
* L-Cysteine => L-Cysteinyl-tRNA(Cys). ATP + L-Cysteine + tRNA(Cys) <=> AMP + Diphosphate + L-Cysteinyl-tRNA(Cys) (R03650, EC 6.1.1.16). Catalysed by cysteinyl-tRNA synthetase: cysS (ACAM_0999).
* Glutaminyl-tRNA => L-Glutamyl-tRNA(Gln). Glutaminyl-tRNA + L-Glutamate + Orthophosphate + ADP <=> L-Glutamyl-tRNA(Gln) + L-Glutamine + ATP + H2O (R03905, EC 6.3.5.7). Catalysed by aspartyl-tRNA(Asn)/glutamyl-tRNA(Gln) amidotransferase subunit A: gatA; aspartyl-tRNA(Asn)/glutamyl-tRNA(Gln) amidotransferase subunit B: gatB; glutamyl-tRNA(Gln) amidotransferase subunit E: gatE (ACAM_1383); glutamyl-tRNA(Gln) amidotransferase subunit D: gatD (ACAM_1382).
* Glycine => Glycyl-tRNA(Gly). ATP + Glycine + tRNA(Gly) <=> AMP + Diphosphate + Glycyl-tRNA(Gly) (R03654, EC 6.1.1.14). Catalysed by glycyl-tRNA synthetase: glyS (ACAM_1029).
* L-Histidine => L-Histidyl-tRNA(His). ATP + L-Histidine + tRNA(His) <=> AMP + Diphosphate + L-Histidyl-tRNA(His) (R03655, EC 6.1.1.21). Catalysed by histidyl-tRNA synthetase: hisS (ACAM_0491).
* L-Isoleucine => L-Isoleucyl-tRNA(Ile). ATP + L-Isoleucine + tRNA(Ile) <=> AMP + Diphosphate + L-Isoleucyl-tRNA(Ile) (R03656, EC 6.1.1.5). Catalysed by isoleucyl-tRNA synthetase: ileS (ACAM_0277).
* L-Leucine => L-Leucyl-tRNA. ATP + L-Leucine + tRNA(Leu) <=> AMP + Diphosphate + L-Leucyl-tRNA (R03657, EC 6.1.1.4). Catalysed by leucyl-tRNA synthetase: leuS (ACAM_0670).
* L-Lysine => L-Lysyl-tRNA. ATP + L-Lysine + tRNA(Lys) <=> AMP + Diphosphate + L-Lysyl-tRNA (R03658, EC 6.1.1.6). Catalysed by lysyl-tRNA synthetase, class I: lysS (ACAM_0127).
* L-Methionine => L-Methionyl-tRNA. ATP + L-Methionine + tRNA(Met) <=> AMP + Diphosphate + L-Methionyl-tRNA (R03659, EC 6.1.1.10). Catalysed by methionyl-tRNA synthetase: metG (ACAM_0720).
* L-Phenylalanine => L-Phenylalanyl-tRNA(Phe). ATP + L-Phenylalanine + tRNA(Phe) <=> AMP + Diphosphate + L-Phenylalanyl-tRNA(Phe) (R03660, EC 6.1.1.20). Catalysed by phenylalanyl-tRNA synthetase alpha chain: pheS (ACAM_1443); phenylalanyl-tRNA synthetase beta chain: pheT (ACAM_1444).
* L-Proline => L-Prolyl-tRNA(Pro). ATP + L-Proline + tRNA(Pro) <=> AMP + Diphosphate + L-Prolyl-tRNA(Pro) (R03661, EC 6.1.1.15). Catalysed by prolyl-tRNA synthetase: proS (ACAM_1460).
* L-Serine => L-Seryl-tRNA(Ser). ATP + L-Serine + tRNA(Ser) <=> AMP + Diphosphate + L-Seryl-tRNA(Ser) (R03662, EC 6.1.1.11). Catalysed by seryl-tRNA synthetase: serS (ACAM_1240).
* L-Threonine => L-Threonyl-tRNA(Thr). ATP + L-Threonine + tRNA(Thr) <=> AMP + Diphosphate + L-Threonyl-tRNA(Thr) (R03663, EC 6.1.1.3). Catalysed by threonyl-tRNA synthetase: thrS (ACAM_0569).
* L-Tryptophan => L-Tryptophanyl-tRNA(Trp). ATP + L-Tryptophan + tRNA(Trp) <=> AMP + Diphosphate + L-Tryptophanyl-tRNA(Trp) (R03664, EC 6.1.1.2). Catalysed by tryptophanyl-tRNA synthetase: trpS (ACAM_1546).
* L-Valine => L-Valyl-tRNA(Val). ATP + L-Valine + tRNA(Val) <=> AMP + Diphosphate + L-Valyl-tRNA(Val) (R03665, EC 6.1.1.9). Catalysed by valyl-tRNA synthetase: valS (ACAM_1131).
* L-Aspartate => L-Aspartyl-tRNA(Asp). tRNA(Asp) + L-Aspartate + ATP <=> L-Aspartyl-tRNA(Asp) + Diphosphate + AMP (R05577, EC 6.1.1.23). Catalysed by nondiscriminating aspartyl-tRNA synthetase: aspS.
* L-Glutamate => L-Glutamyl-tRNA(Glu). tRNA(Glu) + L-Glutamate + ATP <=> L-Glutamyl-tRNA(Glu) + Diphosphate + AMP (R05578, EC 6.1.1.17). Catalysed by glutamyl-tRNA synthetase: gltX (ACAM_1454).
* L-Serine => L-Seryl-tRNA(Sec). ATP + L-Serine + tRNA(Sec) <=> AMP + Diphosphate + L-Seryl-tRNA(Sec) (R08218, EC 6.1.1.11). Catalysed by seryl-tRNA synthetase: serS.

## Other genes on the map
* ACAM_tRNA27: tRNA-Gln [K14223]
* ACAM_tRNA43: tRNA-His [K14226]
* ACAM_tRNA15: tRNA-Trp [K14235]
